L-valine biosynthesis in Trichuris trichiura

Class: Amino-acid biosynthesis. Proteins placed by automatic annotation (unreviewed entries).

Sub-pathway: L-valine from pyruvate
Step 1 of 4: acetolactate synthase (EC 2.2.1.6). Genes: TTRE_0000346901 (A0A077Z3Z6), TTRE_0000683001 (A0A077ZDR6), TTRE_0000893901 (A0A077ZJG6)
  2 pyruvate + H(+) = (2S)-2-acetolactate + CO2 [RHEA:25249]
Step 3 of 4: dihydroxy-acid dehydratase (EC 4.2.1.9). Genes: TTRE_0000682801 (A0A077ZIS1)
  (2R,3R)-2,3-dihydroxy-3-methylpentanoate = (S)-3-methyl-2-oxopentanoate + H2O [RHEA:27694]
  (2R)-2,3-dihydroxy-3-methylbutanoate = 3-methyl-2-oxobutanoate + H2O [RHEA:24809]
Step 4 of 4: branched-chain-amino-acid transaminase (EC 2.6.1.42). Genes: TTRE_0000682901 (A0A077ZDQ7)
  L-isoleucine + 2-oxoglutarate = (S)-3-methyl-2-oxopentanoate + L-glutamate [RHEA:24801]
  L-valine + 2-oxoglutarate = 3-methyl-2-oxobutanoate + L-glutamate [RHEA:24813]
  L-leucine + 2-oxoglutarate = 4-methyl-2-oxopentanoate + L-glutamate [RHEA:18321]

Not placed at a step:
Other members. Genes: TTRE_0000682501 (A0A077ZDR0)
